Pathway: Nucleocytoplasmic transport - Andrographis paniculata
KEGG pathway apan03013
Organism: Andrographis paniculata (Eukaryotes > Plants > Eudicots > Acanthus family)
The steps and any description are KEGG's general ones. This genome's genes are matched to them by orthology.
Class: Genetic Information Processing > Translation

Genes
* 127258631: aladin [K14320]
* 127239883: zinc finger CCCH domain-containing protein 16 isoform X1 [K14321]
* 127243951: mRNA export factor GLE1 isoform X1 [K18723]
* 127251505: DEAD-box ATP-dependent RNA helicase 38 [K18655; EC 5.6.2.7]
* 127262480: protein RAE1-like [K14298]
* 127244141: nuclear pore complex protein NUP98A [K14297]
* 127254888: nuclear pore complex protein NUP96 [K14297]
* 127245169: nuclear pore complex protein NUP88 isoform X1 [K14318]
* 127249214: RAN GTPase-activating protein 2 [K14319]
* 127250024: RAN GTPase-activating protein 2-like [K14319]
* 127258793: RAN GTPase-activating protein 1 [K14319]
* 127240430: SUMO-conjugating enzyme SCE1 [K10577]
* 127248418: SUMO-conjugating enzyme SCE1-like [K10577]
* 127252452: nuclear pore complex protein NUP160 [K14303]
* 127250399: nuclear pore complex protein NUP85 [K14304]
* 127240239: protein transport protein SEC13 homolog B-like [K14004]
* 127261866: protein transport protein SEC13 homolog B-like [K14004]
* 127263084: protein transport protein SEC13 homolog B-like [K14004]
* 127266504: nuclear pore complex protein NUP107 [K14301]
* 127257666: nuclear pore complex protein NUP133 isoform X1 [K14300]
* 127265474: protein SEH1 isoform X1 [K14299]
* 127252064: nuclear pore complex protein NUP43 [K14305]
* 127243644: nuclear pore complex protein NUP58 isoform X1 [K14307]
* 127245426: nuclear pore complex protein NUP54 [K14308]
* 127251376: nuclear pore complex protein NUP205 [K14310]
* 127253286: uncharacterized protein LOC127253286 isoform X1 [K14311]
* 127260818: nuclear pore complex protein NUP155 isoform X1 [K14312]
* 127259110: nuclear pore complex protein NUP93A [K14309]
* 127262958: nuclear pore complex protein NUP35-like [K14313]
* 127266645: nuclear pore complex protein NUP35-like [K14313]
* 127258019: nuclear pore complex protein GP210 [K14314]
* 127240712: uncharacterized protein LOC127240712 [K20724]
* 127243269: uncharacterized protein LOC127243269 isoform X1 [K20724]
* 127253972: nuclear-pore anchor isoform X1 [K09291]
* 127240207: uncharacterized protein LOC127240207 [K14295]
* 127239648: importin subunit alpha-9 [K15042]
* 127242916: importin subunit alpha-like [K15042]
* 127249127: importin subunit alpha-1a-like [K15042]
* 127258724: importin subunit alpha-like [K15042]
* 127260910: importin subunit alpha-4-like [K15042]
* 127261124: importin subunit alpha-like [K15042]
* 127251129: importin subunit beta-1-like [K14293]
* 127256232: importin subunit beta-1-like [K14293]
* 127259329: importin subunit beta-1-like [K14293]
* 127240189: transportin-1 isoform X1 [K18752]
* 127241727: transportin MOS14 isoform X1 [K15436]
* 127257818: transportin MOS14 isoform X1 [K15436]
* 127261141: uncharacterized protein LOC127261141 [K20221]
* 127251614: uncharacterized protein LOC127251614 [K20222]
* 127260022: uncharacterized protein LOC127260022 [K20222]
* 127242619: importin beta-like SAD2 [K20223]
* 127248755: importin beta-like SAD2 isoform X1 [K20223]
* 127245516: uncharacterized protein LOC127245516 [K20224]
* 127239659: uncharacterized protein LOC127239659 [K25201]
* 127264189: uncharacterized protein LOC127264189 [K13151]
* 127256184: protein EXPORTIN 1A isoform X1 [K14290]
* 127250356: exportin-2-like [K18423]
* 127240739: exportin-T isoform X1 [K14288]
* 127263072: exportin-T-like isoform X1 [K14288]
* 127241331: uncharacterized protein LOC127241331 isoform X1 [K25203]
* 127240572: protein HASTY 1 [K14289]
* 127242236: uncharacterized protein LOC127242236 isoform X1 [K18460]
* 127243363: GTP-binding nuclear protein Ran-A1 [K07936]
* 127255453: GTP-binding nuclear protein Ran-3 [K07936]
* 127239480: elongation factor 1-alpha [K03231]
* 127239482: elongation factor 1-alpha [K03231]
* 127244188: elongation factor 1-alpha-like [K03231]
* 127253780: elongation factor 1-alpha-like [K03231]
* 127260159: elongation factor 1-alpha-like [K03231]
* 127260545: elongation factor 1-alpha-like [K03231]
* 127265674: uncharacterized protein LOC127265674 [K14291]
* 127258220: nuclear cap-binding protein subunit 1 isoform X1 [K12882]
* 127246307: nuclear cap-binding protein subunit 2 [K12883]
* 127247875: uncharacterized protein LOC127247875 [K07562]
* 127244381: RNA-binding protein Y14A [K12876]
* 127259521: protein mago nashi homolog [K12877]
* 127255682: eukaryotic initiation factor 4A-3 [K13025; EC 5.6.2.7]
* 127246253: histone deacetylase complex subunit SAP18 [K14324]
* 127247074: serine/arginine-rich splicing factor SR45 isoform X1 [K14325]
* 127262633: uncharacterized protein LOC127262633 [K13114]
* 127244135: THO complex subunit 4A [K12881]
* 127258188: THO complex subunit 4D-like [K12881]
* 127259877: THO complex subunit 4A-like [K12881]
* 127243357: regulator of nonsense transcripts UPF2 isoform X1 [K14327]
* 127252545: regulator of nonsense transcripts UPF3-like [K14328]
* 127260815: regulator of nonsense transcripts UPF3-like isoform X1 [K14328]
* 127243350: DEAD-box ATP-dependent RNA helicase 15 [K12812; EC 5.6.2.7]
* 127243414: DEAD-box ATP-dependent RNA helicase 15-like isoform X1 [K12812; EC 5.6.2.7]
* 127260779: partner of Y14 and mago isoform X1 [K14294]
* 127262451: THO complex subunit 1 isoform X1 [K12878]
* 127260643: THO complex subunit 2 isoform X1 [K12879]
* 127265349: THO complex subunit 5B-like isoform X1 [K13174]
* 127264074: THO complex subunit 6 [K13175]
* 127258919: THO complex subunit 7A-like [K13176]
* 127254123: THO complex subunit 3 [K12880]
